Organism: Brachypodium distachyon. PlantSEED functional roles with their genes and reactions; genes were assigned by protein similarity to curated Arabidopsis enzymes.

Beta-fructofuranosidase, fructan exohydrolase (EC 3.2.1.80)
  genes: Bradi4g07847.2, Bradi5g25270.1
  H2O + 1F-beta-D-Fructosylsucrose => Sucrose + beta-D-Fructose

PlantSEED subsystem: Fructan degradation.
Class: Carbohydrates
MetaCyc pathways covered: fructan degradation